4 hydroxyphenylacetate catabolism in Pseudonocardia autotrophica DSM 535
Subsystem of EMBL GEMs Pseudonocardia autotrophica DSM 535, a genome-scale metabolic model of Pseudonocardia autotrophica DSM 535. It holds 7 reactions and 8 genes.
The model file names no subsystems; reactions are grouped by the subsystem or pathway that their identifiers have in BiGG, VMH, KEGG or MetaCyc, so a group may be only a fragment of its pathway.

reaction | equation | compartment | EC | gene rule | PMID
4 hydroxyphenylacetate 3 monooxygenase FADH2 | FADH2 + O2 + 4-Hydroxyphenylacetate → FAD + H2O + 3-4-Dihydroxyphenylacetate | cytosol | 1.14.14.9 | WP_085913950.1 | -
3 4 dihydroxyphenylacetate 2 3 dioxygenase | O2 + 3-4-Dihydroxyphenylacetate → H+ + 2-Hydroxy-5-carboxymethylmuconate-Semialdehyde | cytosol | 1.13.11.15 | - | -
4 carboxy 2 hydroxymuconate 6 semialdehyde dehydrogenase | H2O + NAD+ + 2-Hydroxy-5-carboxymethylmuconate-Semialdehyde → 2 H+ + NADH + 5-Carboxymethyl-2-hydroxymuconate | cytosol | 1.2.1.60 | WP_085915643.1 or WP_085916000.1 | -
4 hydroxyphenylacetate 3 monooxygenase nadh | H+ + NADH + O2 + 4-Hydroxyphenylacetate → H2O + NAD+ + 3-4-Dihydroxyphenylacetate | cytosol | 1.14.14.9 | WP_085913950.1 or WP_085916714.1 or (WP_085913950.1 and WP_085916714.1) | -
5 carboxy 2 oxohept 3 enedioate decarboxylation | H+ + 5-Carboxy-2-oxohept-3-enedioate → CO2 + 2-Hydroxyhepta-2-4-dienedioate | cytosol | - | WP_085914664.1 | -
2hh24dd hydratase | H2O + 2-Hydroxyhepta-2-4-dienedioate → 4-Hydroxy-2-ketopimelate | cytosol | - | WP_085913994.1 | -
4h2kpi Lyase | 4-Hydroxy-2-ketopimelate → Pyruvate + Succinic semialdehyde | cytosol | 4.1.2.52 | WP_085913996.1 or WP_085915968.1 | -